A KEGG organism pathway
Organism: Microchaete diplosiphon (Prokaryotes > Bacteria > Cyanobacteriota > Microchaete)
Genes are placed on KEGG's reference pathway by orthology. The organism may not use every step.
Only part of this genome's gene assignments is listed here.

Reactions:
di-trans,poly-cis-Undecaprenyl diphosphate => di-trans,poly-cis-Undecaprenyl phosphate. di-trans,poly-cis-Undecaprenyl diphosphate + H2O <=> di-trans,poly-cis-Undecaprenyl phosphate + Orthophosphate (R05627, EC 3.6.1.27). Catalysed by undecaprenyl-diphosphatase: uppP (NIES3275_03210).
UDP-N-acetyl-D-glucosamine + di-trans,poly-cis-Undecaprenyl phosphate => N-Acetyl-alpha-D-glucosaminyl-diphospho-ditrans,octacis-undecaprenol. UDP-N-acetyl-D-glucosamine + di-trans,poly-cis-Undecaprenyl phosphate <=> N-Acetyl-alpha-D-glucosaminyl-diphospho-ditrans,octacis-undecaprenol + UMP (R12859, EC 2.7.8.33). Catalysed by UDP-GlcNAc:undecaprenyl-phosphate/decaprenyl-phosphate GlcNAc-1-phosphate transferase: NIES3275_62500, NIES3275_69820.
N-Acetyl-alpha-D-glucosaminyl-diphospho-ditrans,octacis-undecaprenol + UDP-N-acetyl-D-mannosamine => N-Acetyl-beta-D-mannosaminyl-(1->4)-N-acetyl-alpha-D-glucosaminyl-diphospho-ditrans,octacis-undecaprenol. UDP-N-acetyl-D-mannosamine + N-Acetyl-alpha-D-glucosaminyl-diphospho-ditrans,octacis-undecaprenol <=> N-Acetyl-beta-D-mannosaminyl-(1->4)-N-acetyl-alpha-D-glucosaminyl-diphospho-ditrans,octacis-undecaprenol + UDP (R06129, EC 2.4.1.187). Catalysed by N-acetylglucosaminyldiphosphoundecaprenol N-acetyl-beta-D-mannosaminyltransferase: rffM (NIES3275_28980), NIES3275_39750.

Other genes on the map:
NIES3275_28890: cell envelope-related transcriptional attenuator [K01005; EC 2.7.8.-]

This pathway is Teichoic acid biosynthesis - Microchaete diplosiphon.
KEGG pathway mdp00552
Class: Metabolism > Glycan biosynthesis and metabolism

Teichoic acids (TAs) are a class of cell surface glycopolymers found in the cell wall of Gram-positive bacteria. They are anionic polymers consisting of glycerol phosphate (GroP) or ribitol phosphate (RboP) repeat units linked by phosphodiester bonds. There are two types of teichoic acids: wall teichoic acid (WTA), which is attached to peptidoglycan by a disaccharide linkage unit, and lipoteichoic acid (LTA), which is attached to the plasma membrane by the Glc-DAG anchor. The repat units of both WTA and LTA may further be modified by glycosyl residues and/or D-alanine esters, generating structural variations.
